# Serine Biosynthesis and Metabolism (PW340168)

Organism: Halococcus morrhuae DSM 1307
Category: Metabolic
Propagated by homology from PW000809

## Reactions among these elements
1. 2-Aminoacrylic acid => 2-iminopropanoate
2. 2-iminopropanoate + Water + Hydrogen Ion => Ammonium + Pyruvic acid
3. NAD + Coenzyme A + Pyruvic acid => Acetyl-CoA + Carbon dioxide + NADH
4. DL-O-Phosphoserine + Water => Phosphate + L-Serine; catalyst: phosphoserine phosphatase
5. 3-Phosphoglyceric acid + NAD <=> Phosphohydroxypyruvic acid + NADH; catalyst: D-3-phosphoglycerate dehydrogenase

## Compounds and other labels in the diagram
2-Aminoacrylic acid; 2-iminopropanoate; 3-Phosphoglyceric acid; 4Fe-4S; ABC Transporter; Acetyl-CoA; Adenosine diphosphate; Adenosine triphosphate; Ammonium; Carbon dioxide; Coenzyme A; DL-O-Phosphoserine; Hydrogen Ion; L-Glutamic acid; L-Serine; NAD; NADH; Oxoglutaric acid; Phosphate; Phosphohydroxypyruvic acid; Pyruvic acid; Water

## Summary
Serine biosynthesis is a major metabolic pathway in E. coli. Its end product, serine, is not only used in protein synthesis, but also as a precursor for the biosynthesis of glycine, cysteine, tryptophan, and phospholipids. In addition, it directly or indirectly serves as a source of one-carbon units for the biosynthesis of various compounds. The biosynthesis of serine starts with 3-phosphoglyceric acid being metabolized by a NAD driven D-3-phosphoglycerate dehydrogenase / α-ketoglutarate reductase resulting in the release of a NADH, a hydrogen ion and a phosphohydroxypyruvic acid. The latter compound then interacts with an L-glutamic acid through a 3-phosphoserine aminotransferase / phosphohydroxythreonine aminotransferase resulting in oxoglutaric acid and DL-D-phosphoserine. The DL-D-phosphoserine can also be imported into the cytoplasm through a phosphonate ABC transporter. The DL-D-phosphoserine is dephosphorylated by interacting with a water molecule through a phosphoserine phosphatase resulting in the release of a phosphate and an L-serine L-serine is then metabolized by being dehydrated through either a L-serine dehydratase 2 or a L-serine dehydratase 1 resulting in the release of a water molecule, a hydrogen ion and a 2-aminoacrylic acid. The latter compound is an isomer of a 2-iminopropanoate which reacts spontaneously with a water molecule and a hydrogen ion resulting in the release of Ammonium and pyruvic acid. Pyruvic acid then interacts with a coenzyme A through a NAD driven pyruvate dehydrogenase complex resulting in the release of a NADH, a carbon dioxide and an acetyl-CoA.